Target: Stx1b
Organism: Rattus norvegicus (translated from human by orthology)
Evidence: text mining, prediction, high-throughput screens or automatic expansion of pathway diagrams; not curated as such by hand
Identifier: A0A8I5Y9T5

Text-mined or predicted regulation:
- Transcription factors without a cited paper, each regulates transcription of Stx1b: A0A8I5ZMQ8, Egr1, Fos, Foxa1, Hnf4a, Tfap2c [PAZAR, DoRothEA confidence D]; Hnf4g, Satb1, Zhx2 [ReMap, DoRothEA confidence D]